Ent-kaurene biosynthesis

Organism: Triticum timopheevii subsp. timopheevii
Source: Plant Reactome R-TTI-1119348; GO: ent-kaurene biosynthetic process (GO:0033332)

Inferred computationally, by protein orthology, from the curated rice pathway; names of forms and residue numbers follow that pathway's proteins.

Parent pathway: Secondary metabolism

Steps:

Step 1. ent-copalyl diphosphate synthase
Reaction: geranylgeranyl diphosphate => ent-copalyl diphosphate
Location: plastid stroma
Enzyme or catalyst: Homologues of ent-kaurene synthase [chloroplast], ent-copalyl diphosphate synthase activity (EC 5.5.1.13)
Where:
  geranylgeranyl diphosphate = 2-trans,6-trans,10-trans-geranylgeranyl diphosphate
  ent-copalyl diphosphate = 5beta,9alpha,10alpha-labda-8(20),13-dien-15-yl diphosphate
  Homologues of ent-kaurene synthase = any of Tritim_EIv0.3_0027640, Tritim_EIv0.3_1637280, Tritim_EIv0.3_0113610, Tritim_EIv0.3_1637470, Tritim_EIv0.3_1492930, Tritim_EIv0.3_1492890

Genes (6): Tritim_EIv0.3_0027640, Tritim_EIv0.3_0113610, Tritim_EIv0.3_1492890, Tritim_EIv0.3_1492930, Tritim_EIv0.3_1637280, Tritim_EIv0.3_1637470